EFNB1
Organism: Sus scrofa

Ligands in cell-cell communication lists:
- EPHA4: listed by ConnectomeDB2025; inferred from the human pair; PMID 22568954
- EPHB1: listed by ConnectomeDB2025; inferred from the human pair; PMID 15777695, 22568954
- EPHB2: listed by ConnectomeDB2025; inferred from the human pair; PMID 22568954
- EPHB3: listed by ConnectomeDB2025; inferred from the human pair; PMID 22568954
- EPHB4: listed by ConnectomeDB2025; inferred from the human pair; PMID 22568954
- EPHB6: listed by ConnectomeDB2025; inferred from the human pair; PMID 22568954